Pentose phosphate pathway - Shimwellia blattae
KEGG pathway ebt00030
Organism: Shimwellia blattae (Prokaryotes > Bacteria > Enterobacteria > Shimwellia)
Genes are placed on KEGG's reference pathway by orthology. The organism may not use every step.
Class: Metabolism > Carbohydrate metabolism

The pentose phosphate pathway is a process of glucose turnover that produces NADPH as reducing equivalents and pentoses as essential parts of nucleotides. There are two different phases in the pathway. One is irreversible oxidative phase in which glucose-6P is converted to ribulose-5P by oxidative decarboxylation, and NADPH is generated. The other is reversible non-oxidative phase in which phosphorylated sugars are interconverted to generate xylulose-5P, ribulose-5P, and ribose-5P. Phosphoribosyl pyrophosphate (PRPP) formed from ribose-5P is an activated compound used in the biosynthesis of histidine and purine/pyrimidine nucleotides. This pathway map also shows the Entner-Doudoroff pathway where 6-P-gluconate is dehydrated and then cleaved into pyruvate and glyceraldehyde-3P.

Pentose phosphate pathway (Pentose phosphate cycle) (module M00004, complete in this genome):
1) beta-D-Glucose 6-phosphate => D-Glucono-1,5-lactone 6-phosphate. beta-D-Glucose 6-phosphate + NADP+ <=> D-Glucono-1,5-lactone 6-phosphate + NADPH + H+ (R02736, EC 1.1.1.363, 1.1.1.49). Catalysed by glucose-6-phosphate 1-dehydrogenase: zwf (EBL_c23130). Alternatively: beta-D-Glucose 6-phosphate + NAD+ <=> D-Glucono-1,5-lactone 6-phosphate + NADH + H+ (R10907, EC 1.1.1.363). Catalysed by glucose-6-phosphate 1-dehydrogenase: zwf.
2) D-Glucono-1,5-lactone 6-phosphate => 6-Phospho-D-gluconate. D-Glucono-1,5-lactone 6-phosphate + H2O <=> 6-Phospho-D-gluconate (R02035, EC 3.1.1.31). Catalysed by 6-phosphogluconolactonase: ybhE (EBL_c26250).
3) 6-Phospho-D-gluconate => D-Ribulose 5-phosphate. 6-Phospho-D-gluconate + NADP+ <=> D-Ribulose 5-phosphate + CO2 + NADPH + H+ (R01528, EC 1.1.1.44). Catalysed by 6-phosphogluconate dehydrogenase: gnd (EBL_c14530). Alternatively: 6-Phospho-D-gluconate + NAD+ <=> D-Ribulose 5-phosphate + CO2 + NADH + H+ (R10221, EC 1.1.1.343). Catalysed by 6-phosphogluconate dehydrogenase: gnd.
4) D-Ribulose 5-phosphate <=> D-Xylulose 5-phosphate (R01529, EC 5.1.3.1). Catalysed by ribulose-phosphate 3-epimerase: rpe (EBL_c02440).
5) From the product of step 3: D-Ribulose 5-phosphate <=> D-Ribose 5-phosphate. D-Ribose 5-phosphate <=> D-Ribulose 5-phosphate (R01056, EC 5.3.1.6). Catalysed by ribose 5-phosphate isomerase A: EBL_c06060; ribose 5-phosphate isomerase B: rpiB (EBL_c06750).
6) D-Ribose 5-phosphate + D-Xylulose 5-phosphate <=> Sedoheptulose 7-phosphate + D-Glyceraldehyde 3-phosphate. Sedoheptulose 7-phosphate + D-Glyceraldehyde 3-phosphate <=> D-Ribose 5-phosphate + D-Xylulose 5-phosphate (R01641, EC 2.2.1.1). Catalysed by transketolase: EBL_c12500, EBL_c12510, EBL_c05980, tktB (EBL_c10860).
7) Sedoheptulose 7-phosphate + D-Glyceraldehyde 3-phosphate <=> D-Erythrose 4-phosphate + D-Fructose 6-phosphate (R08575, EC 2.2.1.2). Catalysed by transaldolase: talB (EBL_c33410).
8) D-Erythrose 4-phosphate + D-Xylulose 5-phosphate <=> D-Fructose 6-phosphate + D-Glyceraldehyde 3-phosphate. D-Fructose 6-phosphate + D-Glyceraldehyde 3-phosphate <=> D-Erythrose 4-phosphate + D-Xylulose 5-phosphate (R01067, EC 2.2.1.1). Catalysed by transketolase: EBL_c12500, EBL_c12510, EBL_c05980, tktB.
9) D-Fructose 6-phosphate <=> alpha-D-Glucose 6-phosphate. alpha-D-Glucose 6-phosphate <=> D-Fructose 6-phosphate (R13199, EC 5.3.1.9). Catalysed by glucose-6-phosphate isomerase: pgi (EBL_c36830).
10) alpha-D-Glucose 6-phosphate <=> beta-D-Glucose 6-phosphate (R02739, EC 5.3.1.9). Catalysed by glucose-6-phosphate isomerase: pgi.

Entner-Doudoroff pathway, glucose-6P => glyceraldehyde-3P + pyruvate (module M00008, complete in this genome):
1) beta-D-Glucose 6-phosphate => D-Glucono-1,5-lactone 6-phosphate. Reaction R02736 (zwf), as in step 1 of module M00004.
2) D-Glucono-1,5-lactone 6-phosphate => 6-Phospho-D-gluconate. Reaction R02035 (ybhE), as in step 2 of module M00004.
3) 6-Phospho-D-gluconate => 2-Dehydro-3-deoxy-6-phospho-D-gluconate. 6-Phospho-D-gluconate <=> 2-Dehydro-3-deoxy-6-phospho-D-gluconate + H2O (R02036, EC 4.2.1.12). Catalysed by phosphogluconate dehydratase: edd (EBL_c23120).
4) 2-Dehydro-3-deoxy-6-phospho-D-gluconate <=> D-Glyceraldehyde 3-phosphate + Pyruvate (R05605, EC 4.1.2.14). Catalysed by 2-dehydro-3-deoxyphosphogluconate aldolase / (4S)-4-hydroxy-2-oxoglutarate aldolase: eda (EBL_c23110).

Formaldehyde assimilation, ribulose monophosphate pathway (module M00345, partly present):
1) D-Ribulose 5-phosphate + Formaldehyde <=> D-arabino-Hex-3-ulose 6-phosphate. Reaction R05338. No gene is listed for this step.
2) D-arabino-Hex-3-ulose 6-phosphate <=> D-Fructose 6-phosphate. Reaction R05339. No gene is listed for this step.
3) D-Fructose 6-phosphate => D-Fructose 1,6-bisphosphate. ATP + D-Fructose 6-phosphate <=> ADP + D-Fructose 1,6-bisphosphate (R00756, EC 2.7.1.11). Catalysed by 6-phosphofructokinase 1: pfkA (EBL_c38780).
4) D-Fructose 1,6-bisphosphate <=> D-Glyceraldehyde 3-phosphate. D-Fructose 1,6-bisphosphate <=> Glycerone phosphate + D-Glyceraldehyde 3-phosphate (R01068, EC 4.1.2.13). Catalysed by fructose-bisphosphate aldolase, class II: EBL_c06010; fructose-bisphosphate aldolase, class I: EBL_c14300.

Further reactions:
- D-Ribose 5-phosphate <=> 5-Phospho-alpha-D-ribose 1-diphosphate. ATP + D-Ribose 5-phosphate <=> AMP + 5-Phospho-alpha-D-ribose 1-diphosphate (R01049, EC 2.7.6.1). Catalysed by ribose-phosphate pyrophosphokinase: prsA (EBL_c18710).
- 2-Dehydro-3-deoxy-D-gluconate => 2-Dehydro-3-deoxy-6-phospho-D-gluconate. ATP + 2-Dehydro-3-deoxy-D-gluconate <=> ADP + 2-Dehydro-3-deoxy-6-phospho-D-gluconate (R01541, EC 2.7.1.45). Catalysed by 2-dehydro-3-deoxygluconokinase: EBL_c01270, kdgK (EBL_c01550).
- D-Fructose 1,6-bisphosphate => D-Fructose 6-phosphate. D-Fructose 1,6-bisphosphate + H2O <=> D-Fructose 6-phosphate + Orthophosphate (R00762, EC 3.1.3.11). Catalysed by fructose-1,6-bisphosphatase II: glpX (EBL_c38680); fructose-1,6-bisphosphatase I: fbp (EBL_c35370).
- alpha-D-Glucose 6-phosphate <=> beta-D-Fructose 6-phosphate (R02740, EC 5.3.1.9). Catalysed by glucose-6-phosphate isomerase: pgi.
- D-Gluconic acid => 6-Phospho-D-gluconate. ATP + D-Gluconic acid <=> ADP + 6-Phospho-D-gluconate (R01737, EC 2.7.1.12). Catalysed by gluconokinase: idnK (EBL_c07250), gntK (EBL_c02000).
- D-Gluconic acid <=> 2-Keto-D-gluconic acid. D-Gluconic acid + NADP+ <=> 2-Keto-D-gluconic acid + NADPH + H+ (R01739, EC 1.1.1.215). Catalysed by glyoxylate/hydroxypyruvate/2-ketogluconate reductase: yiaE (EBL_c01250).
- D-Gluconic acid => 2-Keto-D-gluconic acid. D-Gluconic acid + FAD <=> 2-Keto-D-gluconic acid + FADH2 (R01741, EC 1.1.99.3). Catalysed by gluconate 2-dehydrogenase alpha chain: EBL_c30430; gluconate 2-dehydrogenase gamma chain: EBL_c30440.
- D-Ribose <=> D-Ribose 5-phosphate. ATP + D-Ribose <=> ADP + D-Ribose 5-phosphate (R01051, EC 2.7.1.15). Catalysed by ribokinase: rbsK (EBL_c39560).
- alpha-D-Ribose 1-phosphate <=> D-Ribose 5-phosphate (R01057, EC 5.4.2.2, 5.4.2.7). Catalysed by phosphoglucomutase: pgm (EBL_c26860); phosphopentomutase: deoB (EBL_c33650), yhfW (EBL_c22540).
- 2-Deoxy-D-ribose 1-phosphate <=> 2-Deoxy-D-ribose 5-phosphate (R02749, EC 5.4.2.7). Catalysed by phosphopentomutase: deoB, yhfW.
- 2-Deoxy-D-ribose 5-phosphate <=> D-Glyceraldehyde 3-phosphate. 2-Deoxy-D-ribose 5-phosphate <=> D-Glyceraldehyde 3-phosphate + Acetaldehyde (R01066, EC 4.1.2.4). Catalysed by deoxyribose-phosphate aldolase: deoC (EBL_c33670).
- Deoxyribose <=> 2-Deoxy-D-ribose 5-phosphate. 2-Deoxy-D-ribose 5-phosphate + ADP <=> Deoxyribose + ATP (R02750, EC 2.7.1.15). Catalysed by ribokinase: rbsK.

Modules complete in this genome:
- Glucuronate degradation, glucuronate => pyruvate + glyceraldehyde-3P (M00061)
- Pentose phosphate pathway (Pentose phosphate cycle) (M00004)
- PRPP biosynthesis, ribose-5P => PRPP (M00005)
- Pentose phosphate pathway, oxidative phase, glucose-6P => ribulose-5P (M00006)
- Pentose phosphate pathway, non-oxidative phase, fructose-6P => ribose-5P (M00007)
- Entner-Doudoroff pathway, glucose-6P => glyceraldehyde-3P + pyruvate (M00008)
- Galacturonate degradation, bacteria, galacturonate => pyruvate + glyceraldehyde-3P (M00631)
